CMP-3-deoxy-D-manno-octulosonate biosynthesis in Sinorhizobium saheli

Class: Nucleotide-sugar biosynthesis. Proteins placed by automatic annotation (unreviewed entries).

Sub-pathway: CMP-3-deoxy-D-manno-octulosonate from 3-deoxy-D-manno-octulosonate and CTP
Step 1 of 1: 3-deoxy-manno-octulosonate cytidylyltransferase (EC 2.7.7.38). Genes: kdsB (ATB98_13975, A0A178YHN5)
  3-deoxy-alpha-D-manno-oct-2-ulosonate + CTP = CMP-3-deoxy-beta-D-manno-octulosonate + diphosphate [RHEA:23448]
